MapMan bin: Protein biosynthesis > organelle machinery > plastidial ribosome > small ribosomal subunit proteome > component psRPS7
Species: Brassica oleracea
Database: MapMan bin assignment (PLAZA 5.0)
Identifier: 17.7.2.2.7
Parent bin: Protein biosynthesis > organelle machinery > plastidial ribosome > small ribosomal subunit proteome

Genes assigned to this bin (10):
- BolC2t10587H
- BolC2t10607H
- BolC6t36195H
- BolSC29t60516H
- BolSC29t60559H
- BolSC35t60717H
- BolSC37t60785H
- BolSC44t60834H
- BolSC46t60970H
- BolSC49t61155H
